Organism: Humulus lupulus
Source: HopCyc enzyme list, placed on PMN pathways by enzyme name (computationally predicted pathway/genome database)

Reaction steps:
1. S-adenosyl-L-methionine + (8S)-8-amino-7-oxononanoate <=> S-adenosyl-4-methylsulfanyl-2-oxobutanoate + (7R,8S)-diaminononanoate (EC 2.6.1.62)
   enzyme: 7,8-diaminopelargonic acid synthase, encoded by 000202F.G35, 006522F.G9
2. (7R,8S)-diaminononanoate + CO2 + ATP => dethiobiotin + phosphate + ADP + 3 H+ (EC 6.3.3.3)
   enzyme: dethiobiotin synthetase, encoded by 000202F.G35, 006522F.G9
3. 2 S-adenosyl-L-methionine + a sulfurated [sulfur carrier] + dethiobiotin + 2 reduced [2Fe-2S] ferredoxin => an unsulfurated [sulfur carrier] + biotin + 2 5'-deoxyadenosine + 2 L-methionine + 2 oxidized [2Fe-2S] ferredoxin (EC 2.8.1.6)
   enzyme: biotin synthase, encoded by 001328F.G20, 006600F.G2, 004660F.G12, 000579F.G58, 009740F.G2, 000096F.G40, 004080F.G16, 000168F.G1

Genes (10): 000202F.G35, 006522F.G9, 001328F.G20, 006600F.G2, 004660F.G12, 000579F.G58, 009740F.G2, 000096F.G40, 004080F.G16, 000168F.G1

This is the pathway biotin biosynthesis from 8-amino-7-oxononanoate I

Identifier: PWY0-1507
Synonyms: biotin biosynthesis from 7-keto-8-aminopelargonate
Pathway class: Biotin Biosynthesis
Linked pathways: (8S)-8-amino-7-oxononanoate -> 8-amino-7-oxononanoate biosynthesis I; (8S)-8-amino-7-oxononanoate -> 8-amino-7-oxononanoate biosynthesis I
Evidence in the reference record: experimental

Summary (from the reference record of this pathway):
General information: biotin is a water soluble, heterocyclic cofactor for a small number of enzymes that facilitate the transfer of CO2 during carboxylation, decarboxylation and transcarboxylation reactions involved in fatty acid and carbohydrate metabolism [PMID 11706201, 15012185]. The biotin-requiring enzymes identified so far (including acetyl-CoA carboxylase, CPLX-6021, propionyl-CoA carboxylase, and pyruvate carboxylase) play essential roles in cell metabolism [PMID 8676868]. Biotin may also have functions in metabolism other than its mere catalytic role as an enzyme cofactor. It has been shown that biotin also carries out non-catalytic functions in the expression of methylcrotonyl-CoA carboxylase in Arabidopsis biotin-auxotroph mutants, by modulating and regulating gene expression [PMID 12644697]. Biotin biosynthesis is found in plants, bacteria (see BIOTIN-SYNTHESIS-PWY) and certain fungi. Although animals and most fungi cannot synthesize their own biotin, a daily intake is required for normal growth and development [PMID 11322938]. The biotin biosynthetic pathway has been explored in detail in bacteria (BIOTIN-SYNTHESIS-PWY). The ongoing success in sequencing whole genomes from other organisms has provided evidence that the general steps in bacterial biotin synthesis are conserved in plants [PMID 11322938]. About this pathway: The biotin pathway has been investigated using biotin-auxotroph mutants of bacteria and Arabidopsis thaliana. In Arabidopsis it could be shown that two enzymes correspond to certain mutations bio1 which has been shown to encode the biotin biosynthetic enzyme 7, 8-diaminopelargonic acid aminotransferase [PMID 8676868] and bio2 which encodes for the biotin synthase [PMID 8680961]. Biotin synthase is regarded as a key enzyme of the pathway. Despite of extensive studies the catalytic mechanism of this last step remains enigmatic and all the components involved in the reaction are not known yet. The reaction involves the insertion of a sulfur atom between the C 6 and C 9 of the imidazolidone ring of dethiobiotin and requires S-adenosyl-methionine (AdoMet) and a physiological reduction system to assemble the thiophene ring of biotin [PMID 0009501126]. During the reaction a radical species is generated by the reductive cleavage of AdoMet to introduce sulfur into dethiobiotin [PMID 11322938, 12714594]. The source of the sulfur in plants is not yet established but it has been proposed that biotin synthase itself may act as immediate sulfur donor hence proposing that biotin synthase is a reactant as well as a catalyst [PMID 9920791]. However, the biotin synthase activity could be clearly demonstrated in Arabidopsis utilizing the synthase and accessory proteins from E. coli [PMID 11706201]. It has been shown that mitochondrial components are necessary for the function of the enzyme, acting similar to the flavodoxin reduction system found in E. coli. The mitochondrial components identified were adrenodoxin, adrenodoxin reductase and cystein desulfurase (Nfs1) which proved to be essential for the plant biotin synthase reaction and accommodates the cellular location of the enzyme [PMID 12714594]. While the plant pathway is very similar to the bacterial one, a stable intermediate (9-mercaptodethiobiotin) was identified from cell cultures of lavender which differs from the pathway found in bacterial cells [PMID 8223585]. This compound is involved in the last step in biotin biosynthesis. The reaction, catalyzed by biotin synthase, is very complex and not yet fully understood. Furthermore, biotin synthase is the only enzyme of the pathway which has been investigated in plants on the molecular level [PMID 8680961, 9428635, 11706201, 12714594]. The enzyme catalyzing the first committed step of the biotin biosynthesis, i.e. 8-amino-7-oxononanoate synthase (AtbioF) is localised in the cytosol and not in the mitochondrium as is the last enzyme of the pathway biotin synthase. That strongly indicates that this pathway is compartimentalized which is also in contrast to the bacterial variant [PMID 16299174]. This complex spatial organization of biotin metabolism is comparable to the tetrahydrofolate biosynthesis (tetrahydrofolate biosynthesis II), another vitamin synthesized only by plants and microorganisms.
